Solute transport > carrier-mediated transport > MFS superfamily > OCT family > organic cation transporter (OCT)
Marchantia polymorpha, MapMan bin assignment (MapMan store resource 538)

Identifier: 24.2.2.3.2
Parent bin: Solute transport > carrier-mediated transport > MFS superfamily > OCT family

Genes assigned to this bin (2):
- mapoly0081s0019
- mapoly0079s0017
